Pathway: Pyruvate metabolism - Gallionella capsiferriformans
KEGG pathway gca00620
Organism: Gallionella capsiferriformans (Prokaryotes > Bacteria > Betaproteobacteria > Gallionella)
The steps and any description are KEGG's general ones. This genome's genes are matched to them by orthology.
Class: Metabolism > Carbohydrate metabolism

[Pyruvate oxidation, pyruvate => acetyl-CoA (module M00307, complete in this genome)]
1. Pyruvate + Thiamin diphosphate => 2-(alpha-Hydroxyethyl)thiamine diphosphate. Pyruvate + Thiamin diphosphate <=> 2-(alpha-Hydroxyethyl)thiamine diphosphate + CO2 (R00014, EC 1.2.4.1). Catalysed by pyruvate dehydrogenase E1 component: Galf_2670.
2. 2-(alpha-Hydroxyethyl)thiamine diphosphate + Enzyme N6-(lipoyl)lysine <=> [Dihydrolipoyllysine-residue acetyltransferase] S-acetyldihydrolipoyllysine + Thiamin diphosphate (R03270, EC 1.2.4.1). Catalysed by pyruvate dehydrogenase E1 component: Galf_2670.
3. [Dihydrolipoyllysine-residue acetyltransferase] S-acetyldihydrolipoyllysine <=> Acetyl-CoA + Enzyme N6-(dihydrolipoyl)lysine. Acetyl-CoA + Enzyme N6-(dihydrolipoyl)lysine <=> CoA + [Dihydrolipoyllysine-residue acetyltransferase] S-acetyldihydrolipoyllysine (R02569, EC 2.3.1.12). Catalysed by pyruvate dehydrogenase E2 component (dihydrolipoyllysine-residue acetyltransferase): Galf_2671.
- Alternative to steps 1-3: Pyruvate => Acetyl-CoA. Pyruvate + CoA + NAD+ <=> Acetyl-CoA + CO2 + NADH + H+ (R00209, EC 1.2.1.104). Catalysed by pyruvate dehydrogenase E1 component: Galf_2670; dihydrolipoyl dehydrogenase: Galf_0424; pyruvate dehydrogenase E2 component (dihydrolipoyllysine-residue acetyltransferase): Galf_2671. Alternatively: 2 Reduced ferredoxin + Acetyl-CoA + CO2 + 2 H+ <=> 2 Oxidized ferredoxin + Pyruvate + CoA (R01196, EC 1.2.7.1). Catalysed by pyruvate ferredoxin oxidoreductase alpha subunit: Galf_0061; pyruvate ferredoxin oxidoreductase beta subunit: Galf_0060; pyruvate ferredoxin oxidoreductase gamma subunit: Galf_0062.
4. Enzyme N6-(dihydrolipoyl)lysine <=> Enzyme N6-(lipoyl)lysine. Enzyme N6-(dihydrolipoyl)lysine + NAD+ <=> Enzyme N6-(lipoyl)lysine + NADH + H+ (R07618, EC 1.8.1.4). Catalysed by dihydrolipoyl dehydrogenase: Galf_0424.

[CAM (Crassulacean acid metabolism), dark (module M00168, complete in this genome)]
1. Phosphoenolpyruvate + CO2 => Oxaloacetate. Orthophosphate + Oxaloacetate <=> H2O + Phosphoenolpyruvate + CO2 (R00345, EC 4.1.1.31). Catalysed by phosphoenolpyruvate carboxylase: Galf_2512.
2. Oxaloacetate <=> (S)-Malate. (S)-Malate + NAD+ <=> Oxaloacetate + NADH + H+ (R00342, EC 1.1.1.37). Catalysed by malate dehydrogenase: Galf_1330.

[Further reactions]
- (S)-Malate <=> Pyruvate + CO2. (S)-Malate + NADP+ <=> Pyruvate + CO2 + NADPH + H+ (R00216, EC 1.1.1.40). Catalysed by malate dehydrogenase (oxaloacetate-decarboxylating)(NADP+): Galf_2598.
- Acetyl phosphate <=> Acetate. ATP + Acetate <=> ADP + Acetyl phosphate (R00315, EC 2.7.2.1). Catalysed by acetate kinase: Galf_1758.
- Pyruvate <=> Phosphoenolpyruvate. ATP + Pyruvate + H2O <=> AMP + Phosphoenolpyruvate + Orthophosphate (R00199, EC 2.7.9.2). Catalysed by pyruvate, water dikinase: Galf_2563.
- Phosphoenolpyruvate => Pyruvate. ATP + Pyruvate <=> ADP + Phosphoenolpyruvate (R00200, EC 2.7.1.40). Catalysed by pyruvate kinase: Galf_0031.
- Acetyl-CoA + Formate <=> Pyruvate. Acetyl-CoA + Formate <=> CoA + Pyruvate (R00212, EC 2.3.1.54). Catalysed by formate C-acetyltransferase: Galf_0602.
- Acetate <=> Acetyl adenylate. ATP + Acetate <=> Diphosphate + Acetyl adenylate (R00316, EC 6.2.1.1). Catalysed by acetyl-CoA synthetase: Galf_0009, Galf_2208.
- Acetyl adenylate <=> Acetyl-CoA. Acetyl adenylate + CoA <=> AMP + Acetyl-CoA (R00236, EC 6.2.1.1). Catalysed by acetyl-CoA synthetase: Galf_0009, Galf_2208.
- Acetyl-CoA => Malonyl-CoA. ATP + Acetyl-CoA + HCO3- <=> ADP + Orthophosphate + Malonyl-CoA (R00742, EC 6.4.1.2). Catalysed by acetyl-CoA carboxylase, biotin carboxylase subunit: Galf_2882; acetyl-CoA carboxylase carboxyl transferase subunit alpha: Galf_1401; acetyl-CoA carboxylase carboxyl transferase subunit beta: Galf_0501; acetyl-CoA carboxylase biotin carboxyl carrier protein: Galf_2880.
- Acetyl-CoA => alpha-Isopropylmalate. alpha-Isopropylmalate + CoA <=> Acetyl-CoA + 3-Methyl-2-oxobutanoic acid + H2O (R01213, EC 2.3.3.13). Catalysed by 2-isopropylmalate synthase: Galf_0349, Galf_2514.
- Phosphoenolpyruvate => Pyruvate. Nucleoside triphosphate + Pyruvate <=> NDP + Phosphoenolpyruvate (R02320, EC 2.7.1.40). Catalysed by pyruvate kinase: Galf_0031.
- (S)-Malate <=> Fumarate. (S)-Malate <=> Fumarate + H2O (R01082, EC 4.2.1.2). Catalysed by fumarate hydratase, class I: Galf_1175; fumarate hydratase, class II: Galf_2059.
- (S)-Malate <=> Oxaloacetate. (S)-Malate + FAD <=> Oxaloacetate + FADH2 (R01257, EC 1.1.5.4). Catalysed by malate dehydrogenase (quinone): Galf_0098.
- (R)-S-Lactoylglutathione => (R)-Lactate. (R)-S-Lactoylglutathione + H2O <=> Glutathione + (R)-Lactate (R01736, EC 3.1.2.6). Catalysed by hydroxyacylglutathione hydrolase: Galf_1340.
- (R)-S-Lactoylglutathione <=> Methylglyoxal. (R)-S-Lactoylglutathione <=> Glutathione + Methylglyoxal (R02530, EC 4.4.1.5). Catalysed by lactoylglutathione lyase: Galf_0150.

[Compounds on the reference map, across all species]
Pyruvate; Acetyl-CoA; Acetate; Oxaloacetate; Succinate; Formate; Thiamin diphosphate; Phosphoenolpyruvate; Malonyl-CoA; Acetaldehyde; Fumarate; (S)-Malate; (S)-Lactate; Acetyl phosphate; (R)-Lactate; Acetoacetyl-CoA; (S)-Lactaldehyde; Ethanol; Methylglyoxal; (R)-Lactaldehyde; (R)-2-Hydroxybutane-1,2,4-tricarboxylate; (R)-2-Ethylmalate; alpha-Isopropylmalate; Acetylenedicarboxylate; (R)-S-Lactoylglutathione; 2-Hydroxyethylenedicarboxylate; 2-(alpha-Hydroxyethyl)thiamine diphosphate; Acetyl adenylate; 2-Propylmalate; Enzyme N6-(lipoyl)lysine; Enzyme N6-(dihydrolipoyl)lysine; [Dihydrolipoyllysine-residue acetyltransferase] S-acetyldihydrolipoyllysine

[Modules complete in this genome]
- CAM (Crassulacean acid metabolism), dark (M00168)
- Pyruvate oxidation, pyruvate => acetyl-CoA (M00307)

[Related pathways]
- Glycolysis / Gluconeogenesis; Citrate cycle (TCA cycle); Fatty acid biosynthesis; Alanine, aspartate and glutamate metabolism; Glycine, serine and threonine metabolism; Valine, leucine and isoleucine biosynthesis; Lysine biosynthesis; Glyoxylate and dicarboxylate metabolism; Propanoate metabolism; Butanoate metabolism; Nicotinate and nicotinamide metabolism
